Glyoxylate and dicarboxylate metabolism in Rickettsia honei RB
Subsystem of 1175313.3 (emmamglass/ProbioticsAndWomensHealth), a genome-scale metabolic model of Rickettsia honei RB. It holds 4 reactions and 6 genes.
The model file names no subsystems; reactions are grouped by the subsystem or pathway that their identifiers have in BiGG, VMH, KEGG or MetaCyc, so a group may be only a fragment of its pathway.
Gene identifiers with a prefix, such as ncu:F0U83_15025, appear to be sequence matches in KEGG and can belong to other species.

1. Nad+ Oxidoreductase (rxn33328_c), EC 1.17.1.9, 1.2.1.2
   NAD + Formate -> NADH + CO2  (cytosol)
   Genes: ncu:F0U83_15025 or sul:SYO3AOP1_0029

2. (R)-3-Hydroxybutanoyl-CoA:NADP+ oxidoreductase (rxn01453_c), EC 1.1.1.36
   (R)-3-Hydroxybutanoyl-CoA + NADP <-> NADPH + H+ + Acetoacetyl-CoA  (cytosol)
   Genes: rpp:MC1_00340

3. Aminomethyltransferase (rxn19763_c), EC 1.4.4.2, 1.8.1.4, 2.1.2.10
   NAD + Glycine + Tetrahydrofolate <-> NADH + CO2 + NH3 + 5-10-Methylenetetrahydrofolate  (cytosol)
   Genes: rrj:RrIowa_1449 or rph:RSA_04265

4. (S)-2-Hydroxy-Acid Oxidase (rxn34231_c), EC 1.1.3.15
   Glycolate + O2 -> H2O2 + Glyoxalate  (cytosol)
   Genes: brn:D1F64_04250

Genes: ncu:F0U83_15025, sul:SYO3AOP1_0029, rpp:MC1_00340, rrj:RrIowa_1449, rph:RSA_04265, brn:D1F64_04250